# Lysine degradation - Candidatus Endolissoclinum faulkneri L2
KEGG pathway thal00310
Organism: Candidatus Endolissoclinum faulkneri L2 (Prokaryotes > Bacteria > Alphaproteobacteria > Endolissoclinum)
Genes are placed on KEGG's reference pathway by orthology. The organism may not use every step.
Class: Metabolism > Amino acid metabolism

[Reactions]
[Dihydrolipoyllysine-residue succinyltransferase] S-glutaryldihydrolipoyllysine => Glutaryl-CoA. Glutaryl-CoA + Enzyme N6-(dihydrolipoyl)lysine <=> CoA + [Dihydrolipoyllysine-residue succinyltransferase] S-glutaryldihydrolipoyllysine (R02571, EC 2.3.1.61). Catalysed by 2-oxoglutarate dehydrogenase E2 component (dihydrolipoamide succinyltransferase): sucB (A1OE_1468).
Enzyme N6-(dihydrolipoyl)lysine => Enzyme N6-(lipoyl)lysine. Enzyme N6-(dihydrolipoyl)lysine + NAD+ <=> Enzyme N6-(lipoyl)lysine + NADH + H+ (R07618, EC 1.8.1.4). Catalysed by dihydrolipoyl dehydrogenase: lpdA (A1OE_1469), lpdA (A1OE_722).
D-Lysine <=> 6-Amino-2-oxohexanoate. D-Lysine + 2-Oxo acid <=> 6-Amino-2-oxohexanoate + D-Amino acid (R02851, EC 2.6.1.21). Catalysed by D-alanine transaminase: A1OE_718.
4-Trimethylammoniobutanal => 4-Trimethylammoniobutanoate. 4-Trimethylammoniobutanal + NAD+ + H2O <=> 4-Trimethylammoniobutanoate + NADH + H+ (R03283, EC 1.2.1.3). Catalysed by aldehyde dehydrogenase (NAD+): aldA (A1OE_1173).
